Uracil degradation via oxidative pathway in Thermomonospora cellulosilytica

Class: Pyrimidine metabolism. Proteins placed by automatic annotation (unreviewed entries).

Sub-pathway: malonate and urea from uracil
Step 2 of 3: barbiturase (EC 3.5.2.1). Genes: HNR21_005412 (A0A7W3N2W8)
  barbiturate + H2O = 3-oxo-3-ureidopropanoate [RHEA:18653]
